D-ribose degradation in Stylophora pistillata

Class: Carbohydrate metabolism. Proteins placed by automatic annotation (unreviewed entries).

Sub-pathway: D-ribose 5-phosphate from beta-D-ribopyranose
Step 2 of 2: ribokinase (EC 2.7.1.15). Genes: Rbks (AWC38_SpisGene18596, A0A2B4RFF0), RBKS (AWC38_SpisGene8359, A0A2B4SD28)
  D-ribose + ATP = D-ribose 5-phosphate + ADP + H(+) [RHEA:13697]
